A KEGG organism pathway
Organism: Flavobacterium oreochromis (Prokaryotes > Bacteria > Bacteroidota > Flavobacterium)
The steps and any description are KEGG's general ones. This genome's genes are matched to them by orthology.

## Reactions
- Chorismate <=> Isochorismate (R01717, EC 5.4.4.2). Catalysed by isochorismate synthase: JJC03_16135.
- Isochorismate => 2-Succinyl-5-enolpyruvyl-6-hydroxy-3-cyclohexene-1-carboxylate. Isochorismate + 2-Oxoglutarate <=> 2-Succinyl-5-enolpyruvyl-6-hydroxy-3-cyclohexene-1-carboxylate + CO2 (R08165, EC 2.2.1.9). Catalysed by 2-succinyl-5-enolpyruvyl-6-hydroxy-3-cyclohexene-1-carboxylate synthase: menD (JJC03_12285).
- 2-Succinylbenzoyl-CoA <=> 1,4-Dihydroxy-2-naphthoyl-CoA. 2-Succinylbenzoyl-CoA <=> 1,4-Dihydroxy-2-naphthoyl-CoA + H2O (R07263, EC 4.1.3.36). Catalysed by naphthoate synthase: JJC03_15825.
- 1,4-Dihydroxy-2-naphthoyl-CoA => 1,4-Dihydroxy-2-naphthoate. 1,4-Dihydroxy-2-naphthoyl-CoA + H2O <=> 1,4-Dihydroxy-2-naphthoate + CoA (R07262, EC 3.1.2.28). Catalysed by 1,4-dihydroxy-2-naphthoyl-CoA hydrolase: JJC03_16140.
- 1,4-Dihydroxy-2-naphthoate + all-trans-Polyprenyl diphosphate => Demethylmenaquinol. all-trans-Polyprenyl diphosphate + 1,4-Dihydroxy-2-naphthoate <=> Demethylmenaquinol + Diphosphate + CO2 (R10757, EC 2.5.1.74). Catalysed by 1,4-dihydroxy-2-naphthoate polyprenyltransferase: menA (JJC03_15820).

This pathway is Ubiquinone and other terpenoid-quinone biosynthesis - Flavobacterium oreochromis.
KEGG pathway foe00130
Class: Metabolism > Metabolism of cofactors and vitamins
